Oxidative phosphorylation in Spelaeicoccus albus

Class: Energy metabolism. Proteins placed by automatic annotation (unreviewed entries).

Member: cytochrome-c oxidase (EC 7.1.1.9). Genes: BJY26_001865 (A0A7Z0D2A0), BJY26_002649 (A0A7Z0IIA9)
  4 Fe(II)-[cytochrome c] + O2 + 8 H(+)(in) = 4 Fe(III)-[cytochrome c] + 2 H2O + 4 H(+)(out) [RHEA:11436]
